Organism: Neobacillus bataviensis. Proteins placed by automatic annotation (unreviewed entries).

Member: glucose-1-phosphate adenylyltransferase (EC 2.7.7.27). Genes: glgC (FB550_12833, A0A561CDZ1), glgC (FB550_106301, A0A561DD22), glgC (FB550_104328, A0A561DHD7), glgC (FB550_101136, A0A561DXS7), glgC (FB550_101214, A0A561DXU9)
  alpha-D-glucose 1-phosphate + ATP + H(+) = ADP-alpha-D-glucose + diphosphate [RHEA:12120]
Member: starch synthase (EC 2.4.1.21). Genes: glgA (FB550_104326, A0A561DHA2)
  [(1->4)-alpha-D-glucosyl](n) + ADP-alpha-D-glucose = [(1->4)-alpha-D-glucosyl](n+1) + ADP + H(+) [RHEA:18189]
Other members. Genes: glgB (FB550_104329, A0A561DHB9)

Pathway: glycogen biosynthesis (glycan biosynthesis) in Neobacillus bataviensis.
